Organism: Heyndrickxia coagulans DSM 1 ATCC 7050, genome GCF_000832905.1 (Bacilli); 32 of 33 orthologous groups of one pathway present.

- RplA, Ribosomal protein L1 (COG0081): BF29_RS11695 (WP_017551228.1, 233 aa)
- RplB, Ribosomal protein L2 (COG0090): BF29_RS11770 (WP_013858082.1, 276 aa)
- RplC, Ribosomal protein L3 (COG0087): BF29_RS11755 (WP_013858079.1, 209 aa)
- RplD, Ribosomal protein L4 (COG0088): BF29_RS11760 (WP_013858080.1, 207 aa)
- RplE, Ribosomal protein L5 (COG0094): BF29_RS11815 (WP_013858091.1, 179 aa)
- RplF, Ribosomal protein L6P/L9E (COG0097): BF29_RS11830 (WP_029141996.1, 178 aa)
- RplI, Ribosomal protein L9 (COG0359): BF29_RS10935 (WP_013860880.1, 147 aa)
- RplJ, Ribosomal protein L10 (COG0244): BF29_RS11700 (WP_013858067.1, 166 aa)
- RplK, Ribosomal protein L11 (COG0080): BF29_RS11690 (WP_014096513.1, 141 aa)
- RplL, Ribosomal protein L7/L12 (COG0222): BF29_RS11705 (WP_017551227.1, 121 aa)
- RplM, Ribosomal protein L13 (COG0102): BF29_RS11915 (WP_013858110.1, 145 aa)
- RplN, Ribosomal protein L14 (COG0093): BF29_RS11805 (WP_013858089.1, 122 aa)
- RplO, Ribosomal protein L15 (COG0200): BF29_RS11850 (WP_013858097.1, 146 aa)
- RplP, Ribosomal protein L16/L10AE (COG0197): BF29_RS11790 (WP_013858086.1, 144 aa)
- RplQ, Ribosomal protein L17 (COG0203): BF29_RS11890 (WP_029141994.1, 136 aa)
- RplR, Ribosomal protein L18 (COG0256): BF29_RS11835 (WP_029141995.1, 120 aa)
- RplS, Ribosomal protein L19 (COG0335): BF29_RS00725 (WP_013859067.1, 114 aa)
- RplT, Ribosomal protein L20 (COG0292): BF29_RS05105 (WP_013859897.1, 117 aa)
- RplU, Ribosomal protein L21 (COG0261): BF29_RS04605 (WP_013859803.1, 102 aa)
- RplV, Ribosomal protein L22 (COG0091): BF29_RS11780 (WP_013858084.1, 113 aa)
- RplW, Ribosomal protein L23 (COG0089): BF29_RS11765 (WP_017554006.1, 94 aa)
- RplX, Ribosomal protein L24 (COG0198): BF29_RS11810 (WP_013858090.1, 103 aa)
- RplY, Ribosomal protein L25 (general stress protein Ctc) (COG1825): BF29_RS11260 (WP_029141891.1, 209 aa)
- RpmA, Ribosomal protein L27 (COG0211): BF29_RS04595 (WP_013859801.1, 96 aa)
- RpmB, Ribosomal protein L28 (COG0227): BF29_RS00615 (WP_013859045.1, 62 aa)
- RpmC, Ribosomal protein L29 (COG0255): BF29_RS11795 (WP_013858087.1, 67 aa)
- RpmD, Ribosomal protein L30/L7E (COG1841): BF29_RS11845 (WP_013858096.1, 59 aa)
- RpmE, Ribosomal protein L31 (COG0254): BF29_RS10135 (WP_013860746.1, 66 aa)
- RpmF, Ribosomal protein L32 (COG0333): BF29_RS00240 (WP_017553868.1, 57 aa)
- RpmG, Ribosomal protein L33 (COG0267): BF29_RS03785 (WP_014098013.1, 49 aa), BF29_RS11675 (WP_017551231.1, 48 aa)
- RpmI, Ribosomal protein L35 (COG0291): BF29_RS05110 (WP_014097776.1, 65 aa)
- RpmJ, Ribosomal protein L36 (COG0257): BF29_RS11870 (WP_003156543.1, 37 aa)
Not found in this genome: RpmH (COG0230)

Pathway or system: Ribosome 50S subunit.
